MapMan bin: Multi-process regulation > phosphatidylinositol and inositol phosphate system > degradation > 5-phosphatase activities
Species: Lonicera japonica
Database: MapMan bin assignment (PLAZA 5.0)
Identifier: 27.5.2.4
Parent bin: Multi-process regulation > phosphatidylinositol and inositol phosphate system > degradation
Child terms with annotated genes: Multi-process regulation > phosphatidylinositol and inositol phosphate system > degradation > 5-phosphatase activities > type-I inositol-polyphosphate 5-phosphatase (15); Multi-process regulation > phosphatidylinositol and inositol phosphate system > degradation > 5-phosphatase activities > type-II inositol-polyphosphate 5-phosphatase (3); Multi-process regulation > phosphatidylinositol and inositol phosphate system > degradation > 5-phosphatase activities > type-IV inositol-polyphosphate 5-phosphatase (1)

Multi-process regulation > phosphatidylinositol and inositol phosphate system > degradation > 5-phosphatase activities > type-I inositol-polyphosphate 5-phosphatase (15):
Lj8A289T62, Lj6A609T82, Lj1C49T9, Lj3C860T6, Lj7A385T62, Lj7A404T40, Lj9A660G59, Lj2A244G67, Lj5C164T8, Lj3C731T6, Lj2A552G41, Lj2A245G33, Lj4A704G65, Lj2A1167T96, Lj2C100G19

Multi-process regulation > phosphatidylinositol and inositol phosphate system > degradation > 5-phosphatase activities > type-II inositol-polyphosphate 5-phosphatase (3):
Lju470C3T7, Lj1A573G24, Lj6C282G1

Multi-process regulation > phosphatidylinositol and inositol phosphate system > degradation > 5-phosphatase activities > type-IV inositol-polyphosphate 5-phosphatase (1):
Lj7A420T22
